Path2Models BMID000000140798: Methane metabolism
Organism: Rickettsia rickettsii (strain Sheila Smith)
5 reactions and 6 genes.
The model assigns no subsystems; reactions are grouped by the KEGG pathway of their KEGG reaction, so a group may be only a fragment of its pathway. Arrows are two-way because the pipeline did not curate directions.

1. (S)-malate:NAD+ oxidoreductase, EC 1.1.1.299, 1.1.1.37, 1.1.1.38
   H(+) + NADH(2-) + oxaloacetate <=> NAD(+) + (S)-malate  (intracellular)
   Genes: mdh [A1G_02950]
   KEGG R00342

2. pyruvate:ferredoxin 2-oxidoreductase (CoA-acetylating), EC 1.2.7.-, 1.2.7.1
   H(+) + CO(2) + reduced ferredoxin + acetyl-CoA(4-) <=> CoA + oxidized ferredoxin + pyruvate  (intracellular)
   Genes: pdhA [A1G_01985] or A1G_RS01790 [A1G_01990] or A1G_RS03520 [A1G_03935] or lpdA [A1G_04340] or lpdA [A1G_06780]
   KEGG R01196

3. 5,10-Methylenetetrahydrofolate:glycine hydroxymethyltransferase, EC 2.1.2.1
   (6R)-5,10-methylenetetrahydrofolate + H2O + glycine <=> L-serine + (6S)-5,6,7,8-tetrahydrofolate  (intracellular)
   Genes: glyA [A1G_06305]
   KEGG R00945

4. 5,10-methylenetetrahydromethanopterin:glycine hydroxymethyltransferase, EC 2.1.2.-, 2.1.2.1
   H2O + glycine + 5,10-methylenetetrahydromethanopterin(3-) <=> L-serine + 5,6,7,8-tetrahydromethanopterin(3-)  (intracellular)
   Genes: glyA [A1G_06305]
   KEGG R09099

5. L-Serine:glyoxylate aminotransferase, EC 2.6.1.45
   L-serine + glyoxylate <=> glycine + 3-hydroxypyruvate  (intracellular)
   Genes: glyA [A1G_06305]
   KEGG R00588